KEGG_3-ISOPROPYLMALATE_DEHYDROGENASE
Populus trichocarpa, PlantGSEA

3-isopropylmalate dehydrogenase

Genes (1):
- Potri.001G185600
